Sulfur metabolism in Corynebacterium mycetoides DSM 20632
Subsystem of EMBL GEMs Corynebacterium mycetoides DSM 20632, a genome-scale metabolic model of Corynebacterium mycetoides DSM 20632. It holds 5 reactions and 4 genes.
The model file names no subsystems; reactions are grouped by the subsystem or pathway that their identifiers have in BiGG, VMH, KEGG or MetaCyc, so a group may be only a fragment of its pathway.

reaction | equation | compartment | EC | gene rule | PMID
APSR: Adenosine 5'-phosphosulfate reductase; | Adenosine 5'-phosphosulfate + Reduced thioredoxin => AMP + 2 H+ + Sulfite + Oxidized thioredoxin | cytosol | 1.8.4.10 | WP_092150474.1 | -
FDMOtau: FMNH2 dependent monooxygenase | Reduced FMN + O2 + Taurine => Aminoacetaldehyde + FMN + H+ + H2O + Sulfite | cytosol | - | - | -
ALDD31: Aminoacetaldehyde oxidation | Aminoacetaldehyde + H2O + NAD+ => Glycine + 2 H+ + NADH | cytosol | - | WP_092150448.1 | -
MSHAMID | H2O + Bimane conjugated mycothiol (mtb) => 1D-myo-inositol 2-deoxy-D-glucopyranoside + Acetyl-cystine-bimane | cytosol | - | WP_092147564.1 | -
MSHS: Mycothiol synthase | Acetyl-CoA + Cys-1D-myo-inositol 2-deoxy-D-glucopyranoside => CoA + Mycothiol (reduced) | cytosol | - | WP_092150086.1 | -

Genes: WP_092150448.1, WP_092150474.1, WP_092147564.1, WP_092150086.1